A KEGG organism pathway
Organism: Gordonia otitidis (Prokaryotes > Bacteria > Actinomycetota > Gordonia)
The steps and any description are KEGG's general ones. This genome's genes are matched to them by orthology.

Reaction sequence 1 (genes listed for only part of it):
1) L-Aspartate => 4-Phospho-L-aspartate. ATP + L-Aspartate <=> ADP + 4-Phospho-L-aspartate (R00480, EC 2.7.2.4). Catalysed by aspartate kinase: LK459_06990.
2) 4-Phospho-L-aspartate => L-Aspartate 4-semialdehyde. L-Aspartate 4-semialdehyde + Orthophosphate + NADP+ <=> 4-Phospho-L-aspartate + NADPH + H+ (R02291, EC 1.2.1.11). Catalysed by aspartate-semialdehyde dehydrogenase: LK459_06985.
3) L-Aspartate 4-semialdehyde <=> L-Homoserine. L-Homoserine + NAD+ <=> L-Aspartate 4-semialdehyde + NADH + H+ (R01773, EC 1.1.1.3). Catalysed by homoserine dehydrogenase: LK459_01185. Alternatively: L-Homoserine + NADP+ <=> L-Aspartate 4-semialdehyde + NADPH + H+ (R01775, EC 1.1.1.3). Catalysed by homoserine dehydrogenase: LK459_01185.
4) L-Homoserine <=> O-Succinyl-L-homoserine. Succinyl-CoA + L-Homoserine <=> CoA + O-Succinyl-L-homoserine (R01777, EC 2.3.1.46). Catalysed by homoserine O-acetyltransferase/O-succinyltransferase: LK459_01910.
5) O-Succinyl-L-homoserine => L-Cystathionine. O-Succinyl-L-homoserine + L-Cysteine <=> L-Cystathionine + Succinate (R03260, EC 2.5.1.48). Catalysed by cystathionine gamma-synthase: LK459_02565.
6) From the product of step 3: L-Homoserine => O-Phospho-L-homoserine. ATP + L-Homoserine <=> ADP + O-Phospho-L-homoserine (R01771, EC 2.7.1.39). Catalysed by homoserine kinase: thrB (LK459_01175).
7) O-Phospho-L-homoserine => L-Cystathionine. Reaction R13363. No gene is listed for this step.
8) L-Cystathionine => L-Homocysteine. L-Cystathionine + H2O <=> L-Homocysteine + Ammonia + Pyruvate (R01286, EC 4.4.1.13). Catalysed by cysteine-S-conjugate beta-lyase: LK459_09590.
9) L-Homocysteine => L-Methionine. 5-Methyltetrahydrofolate + L-Homocysteine <=> Tetrahydrofolate + L-Methionine (R00946, EC 2.1.1.13). Catalysed by 5-methyltetrahydrofolate--homocysteine methyltransferase: metH (LK459_21565). Alternatively: 5-Methyltetrahydropteroyltri-L-glutamate + L-Homocysteine <=> Tetrahydropteroyltri-L-glutamate + L-Methionine (R04405, EC 2.1.1.14). Catalysed by 5-methyltetrahydropteroyltriglutamate--homocysteine methyltransferase: metE (LK459_01600), LK459_11085.

Reaction sequence 2:
1) L-Methionine => S-Adenosyl-L-methionine. Orthophosphate + Diphosphate + S-Adenosyl-L-methionine <=> ATP + L-Methionine + H2O (R00177, EC 2.5.1.6). Catalysed by S-adenosylmethionine synthetase: metK (LK459_22130).
2) S-Adenosyl-L-methionine => S-Adenosyl-L-homocysteine. S-Adenosyl-L-methionine + DNA cytosine <=> S-Adenosyl-L-homocysteine + 5-Methylcytosine in DNA (R04858, EC 2.1.1.37). Catalysed by DNA (cytosine-5)-methyltransferase 1: LK459_07405.
3) S-Adenosyl-L-homocysteine => L-Homocysteine. S-Adenosyl-L-homocysteine + H2O <=> Adenosine + L-Homocysteine (R00192, EC 3.13.2.1). Catalysed by adenosylhomocysteinase: ahcY (LK459_16505).
4) L-Serine + L-Homocysteine => L-Cystathionine. L-Serine + L-Homocysteine <=> L-Cystathionine + H2O (R01290, EC 4.2.1.22). Catalysed by cystathionine beta-synthase: LK459_02570.

Further reactions:
  S-Adenosylmethioninamine => 5'-Methylthioadenosine. S-Adenosylmethioninamine + Putrescine <=> 5'-Methylthioadenosine + Spermidine (R01920, EC 2.5.1.16). Catalysed by spermidine synthase: LK459_06090.
  5'-Methylthioadenosine => 5-Methylthio-D-ribose. 5'-Methylthioadenosine + H2O <=> Adenine + 5-Methylthio-D-ribose (R01401, EC 3.2.2.9). Catalysed by adenosylhomocysteine nucleosidase: LK459_17310.
  5'-Methylthioadenosine => S-Methyl-5-thio-D-ribose 1-phosphate. 5'-Methylthioadenosine + Orthophosphate <=> Adenine + S-Methyl-5-thio-D-ribose 1-phosphate (R01402, EC 2.4.2.28). Catalysed by purine-nucleoside/S-methyl-5'-thioadenosine phosphorylase / adenosine deaminase: pgeF (LK459_19450).
  S-Adenosyl-L-homocysteine => S-Ribosyl-L-homocysteine. S-Adenosyl-L-homocysteine + H2O <=> S-Ribosyl-L-homocysteine + Adenine (R00194, EC 3.2.2.9). Catalysed by adenosylhomocysteine nucleosidase: LK459_17310.
  O-Acetyl-L-serine + Hydrogen sulfide => L-Cysteine. O-Acetyl-L-serine + Hydrogen sulfide <=> L-Cysteine + Acetate (R00897, EC 2.5.1.47). Catalysed by cysteine synthase: LK459_14385.
  Methanethiol => L-Methionine. O-Acetyl-L-homoserine + Methanethiol <=> L-Methionine + Acetate (R00651, EC 2.5.1.49). Catalysed by O-acetylhomoserine (thiol)-lyase: LK459_01905.
  L-Homoserine => O-Acetyl-L-homoserine. Acetyl-CoA + L-Homoserine <=> CoA + O-Acetyl-L-homoserine (R01776, EC 2.3.1.31). Catalysed by homoserine O-acetyltransferase/O-succinyltransferase: LK459_01910.
  O-Acetyl-L-homoserine => L-Homocysteine. O-Acetyl-L-homoserine + Hydrogen sulfide <=> L-Homocysteine + Acetate (R01287, EC 2.5.1.49). Catalysed by O-acetylhomoserine (thiol)-lyase: LK459_01905.
  O-Acetyl-L-homoserine => L-Homocysteine. O-Acetyl-L-homoserine + Thiosulfate + Thioredoxin + H+ <=> L-Homocysteine + Sulfite + Thioredoxin disulfide + Acetate (R02026). Catalysed by cystathionine gamma-synthase: LK459_02565; O-acetylhomoserine (thiol)-lyase: LK459_01905.
  O-Acetyl-L-homoserine => L-Cystathionine. O-Acetyl-L-homoserine + L-Cysteine <=> L-Cystathionine + Acetate (R03217, EC 2.5.1.48). Catalysed by cystathionine gamma-synthase: LK459_02565.
  O-Succinyl-L-homoserine => 2-Oxobutanoate. O-Succinyl-L-homoserine + H2O <=> 2-Oxobutanoate + Succinate + Ammonia (R00999, EC 2.5.1.48). Catalysed by cystathionine gamma-synthase: LK459_02565.
  2-Oxobutanoate <=> (S)-2-Aminobutanoate. (S)-2-Aminobutanoate + 2-Oxoglutarate <=> 2-Oxobutanoate + L-Glutamate (R10991, EC 2.6.1.42). Catalysed by branched-chain amino acid aminotransferase: LK459_19165.
  O-Succinyl-L-homoserine => L-Homocysteine. O-Succinyl-L-homoserine + Hydrogen sulfide <=> L-Homocysteine + Succinate (R01288, EC 2.5.1.48, 2.5.1.-). Catalysed by cystathionine gamma-synthase: LK459_02565; O-succinylhomoserine sulfhydrylase: LK459_13430.
  L-Cysteine <=> Pyruvate. L-Cysteine + H2O <=> Hydrogen sulfide + Pyruvate + Ammonia (R00782, EC 4.4.1.13). Catalysed by cysteine-S-conjugate beta-lyase: LK459_09590.
  Mercaptopyruvate => 3-Mercaptolactate. 3-Mercaptolactate + NAD+ <=> Mercaptopyruvate + NADH + H+ (R03104, EC 1.1.1.27). Catalysed by L-lactate dehydrogenase: LK459_14905.
  Mercaptopyruvate => Pyruvate. Mercaptopyruvate + Thioredoxin <=> Hydrogen sulfide + Pyruvate + Thioredoxin disulfide (R03105, EC 2.8.1.2). Catalysed by thiosulfate/3-mercaptopyruvate sulfurtransferase: LK459_01530, LK459_04890, LK459_12805.
  L-Cystine => Thiocysteine. L-Cystine + H2O <=> Pyruvate + Ammonia + Thiocysteine (R02408, EC 4.4.1.13). Catalysed by cysteine-S-conjugate beta-lyase: LK459_09590.
  O-Phospho-L-serine <=> 3-Phosphonooxypyruvate. O-Phospho-L-serine + 2-Oxoglutarate <=> 3-Phosphonooxypyruvate + L-Glutamate (R04173, EC 2.6.1.52). Catalysed by phosphoserine aminotransferase: serC (LK459_04310).
  3-Phosphonooxypyruvate <=> 3-Phospho-D-glycerate. 3-Phospho-D-glycerate + NAD+ <=> 3-Phosphonooxypyruvate + NADH + H+ (R01513, EC 1.1.1.95). Catalysed by D-3-phosphoglycerate dehydrogenase / 2-oxoglutarate reductase: serA (LK459_18270).
  O-Phospho-L-serine => L-Cysteine. O-Phospho-L-serine + Hydrogen sulfide <=> L-Cysteine + Orthophosphate (R07274, EC 2.5.1.47). Catalysed by cysteine synthase: LK459_14385.
  L-Methionine S-oxide => L-Methionine. L-Methionine + Thioredoxin disulfide + H2O <=> L-Methionine S-oxide + Thioredoxin (R02025, EC 1.8.4.14). Catalysed by L-methionine (R)-S-oxide reductase: LK459_12830.
  (2R)-3-Sulfolactate <=> 3-Sulfopyruvate. (2R)-3-Sulfolactate + NAD+ <=> 3-Sulfopyruvate + NADH + H+ (R07136, EC 1.1.1.37). Catalysed by malate dehydrogenase: LK459_20435.

Compounds on the reference map, across all species:
S-Adenosyl-L-methionine; S-Adenosyl-L-homocysteine; Pyruvate; L-Alanine; L-Aspartate; Glutathione; Sulfate; L-Serine; L-Methionine; Sulfite; L-Cysteine; 2-Oxobutanoate; L-Homocysteine; 5'-Methylthioadenosine; 3-Phospho-D-glycerate; L-Homoserine; Hydrogen sulfide; Methanethiol; L-Aspartate 4-semialdehyde; L-Cystine; L-Cysteate; 3-Sulfino-L-alanine; D-Cysteine; Mercaptopyruvate; O-Acetyl-L-serine; O-Phospho-L-serine; O-Acetyl-L-homoserine; O-Phospho-L-homoserine; O-Succinyl-L-homoserine; S-Adenosylmethioninamine; 4-Methylthio-2-oxobutanoic acid; 1-Aminocyclopropane-1-carboxylate; L-Homocystine; Thiocysteine; Dehydroalanine; L-Cystathionine; (S)-2-Aminobutanoate; L-Methionine S-oxide; 4-Phospho-L-aspartate; 5-Methylthio-D-ribose; N-Formylmethionine; 3-Phosphonooxypyruvate; S-Inosyl-L-homocysteine; S-Ribosyl-L-homocysteine; S-Methyl-5-thio-D-ribose 1-phosphate; S-Methyl-5-thio-D-ribulose 1-phosphate; Nicotianamine; Aminoacyl-L-methionine; S-Glutathionyl-L-cysteine; 3-Sulfinylpyruvate; 3-Sulfopyruvate; 3-Mercaptolactate; S-Sulfo-L-cysteine; Ethylene; 3-(Methylthio)propanoate; Sulfur dioxide; 1-Deoxy-D-xylulose 5-phosphate; HSO3-; (S)-3-Sulfolactate; (2R)-3-Sulfolactate; 1,2-Dihydroxy-5-(methylthio)pent-1-en-3-one; 2,3-Diketo-5-methylthiopentyl-1-phosphate; 2-Hydroxy-3-keto-5-methylthiopentenyl-1-phosphate; N-Acyl-L-homoserine lactone; 5'-S-Methyl-5'-thioinosine; gamma-L-Glutamyl-L-2-aminobutyrate; Ophthalmate; S-Methyl-1-thio-D-xylulose 5-phosphate

Name of this pathway: Cysteine and methionine metabolism - Gordonia otitidis
KEGG pathway goi00270
Class: Metabolism > Amino acid metabolism

Cysteine and methionine are sulfur-containing amino acids. Cysteine is synthesized from serine through different pathways in different organism groups. In bacteria and plants, cysteine is converted from serine (via acetylserine) by transfer of hydrogen sulfide. In animals, methionine-derived homocysteine is used as sulfur source and its condensation product with serine (cystathionine) is converted to cysteine. Cysteine is metabolized to pyruvate in multiple routes. Methionine is an essential amino acid, which animals cannot synthesize. In bacteria and plants, methionine is synthesized from aspartate. S-Adenosylmethionine (SAM), synthesized from methionine and ATP, is a methyl group donor in many important transfer reactions including DNA methylation for regulation of gene expression. SAM may also be used to regenerate methionine in the methionine salvage pathway.

Modules complete in this genome:
  Methionine degradation (M00035)
  Methionine biosynthesis, aspartate => homoserine => methionine (M00017)

Related pathways:
  Glycolysis / Gluconeogenesis; Alanine, aspartate and glutamate metabolism; Glycine, serine and threonine metabolism; Valine, leucine and isoleucine biosynthesis; Taurine and hypotaurine metabolism; Glutathione metabolism; Pyruvate metabolism; Propanoate metabolism; Pantothenate and CoA biosynthesis; Terpenoid backbone biosynthesis; Sulfur metabolism
